AMP biosynthesis via de novo pathway in Pseudonocardia oroxyli

Class: Purine metabolism. Proteins placed by automatic annotation (unreviewed entries).

Sub-pathway: AMP from IMP
Step 1 of 2: adenylosuccinate synthase (EC 6.3.4.4). Genes: purA (SAMN05216377_110178, A0A1G7T244)
  IMP + L-aspartate + GTP = N(6)-(1,2-dicarboxyethyl)-AMP + GDP + phosphate + 2 H(+) [RHEA:15753]
Step 2 of 2: adenylosuccinate lyase (EC 4.3.2.2). Genes: SAMN05216377_11295 (A0A1G7UMX2)
  (2S)-2-[5-amino-1-(5-phospho-beta-D-ribosyl)imidazole-4-carboxamido]succinate = 5-amino-1-(5-phospho-beta-D-ribosyl)imidazole-4-carboxamide + fumarate [RHEA:23920]
  N(6)-(1,2-dicarboxyethyl)-AMP = fumarate + AMP [RHEA:16853]
